Reactions with no subsystem in Anaerococcus vaginalis ATCC 51170
Subsystem of AGORA2 Anaerococcus vaginalis ATCC 51170, a genome-scale metabolic model of Anaerococcus vaginalis ATCC 51170, version 2.01. It holds 4 reactions and 19 genes.

1. ATP synthase (four protons for one ATP) (ATPS4r), EC 3.6.3.14
   ADP [cytosol] + 4 proton [extracellular space] + hydrogenphosphate [cytosol] ⇌ ATP [cytosol] + Water [cytosol] + 3 proton [cytosol]
   Genes: (655811.4.peg.198 and 655811.4.peg.199 and 655811.4.peg.200 and 655811.4.peg.201 and 655811.4.peg.202 and 655811.4.peg.203 and 655811.4.peg.204 and 655811.4.peg.205 and 655811.4.peg.206) or (655811.4.peg.860 and 655811.4.peg.861 and 655811.4.peg.862 and 655811.4.peg.863 and 655811.4.peg.864 and 655811.4.peg.865 and 655811.4.peg.866 and 655811.4.peg.867)

2. flavin reductase (NAD) (FLVRx), EC 1.5.1.36, 1.5.1.41
   proton + Nicotinamide adenine dinucleotide - reduced + Riboflavin → Nicotinamide adenine dinucleotide + Reduced riboflavin  (cytosol)
   Genes: g.2788.peg.926

3. NADH dehydrogenase (ubiquinone-8 & 3.5 protons) (NADH6), EC 1.6.5.3
   4.5 proton [cytosol] + Nicotinamide adenine dinucleotide - reduced [cytosol] + Ubiquinone-8 [cytosol] → 3.5 proton [extracellular space] + Nicotinamide adenine dinucleotide [cytosol] + Ubiquinol-8 [cytosol]
   Genes: unknown genes and g.2788.peg.661 and unknown genes

4. biomass014
   0.0079397 10-Formyltetrahydrofolate + 0.0079397 2-Demethylmenaquinone 8 + 0.0079397 5-Methyltetrahydrofolate + 0.0079397 acyl carrier protein + 0.0018061 Peptidoglycan polymer (n subunits) + 0.0079397 Adenosylcobalamin + 0.0018061 Anteisoheptadecanoyllipoteichoic acid (n=24), linked, unsubstituted + 0.0018061 Anteisoheptadecanoyllipoteichoic acid (n=24), linked, N-acetyl-D-glucosamine + 0.0018061 Anteisoheptadecanoyllipoteichoic acid (n=24), linked, D-alanine substituted + 0.0018061 Anteisoheptadecanoyllipoteichoic acid (n=24), linked, glucose substituted + 0.26756 L-alanine + 0.0079397 S-Adenosyl-L-methionine + 0.1934 L-arginine + 0.14833 L-asparagine + 0.14833 L-aspartate + 41.2914 ATP + 0.0079397 calcium(2+) + 0.0079397 Chloride + 0.0085871 cardiolipin (tetraoctadecanoyl, n-C18:0) + 0.0085871 cardiolipin (14-methyl-hexadecanoyl, anteiso-C17) + 0.0085871 cardiolipin (15-methyl-hexadecanoyl, iso-C17) + 0.0079397 Coenzyme A + 0.0079397 Co2+ + 0.026124 CTP + 0.0079397 Cu2+ + 0.056954 L-cysteine + 0.019186 dATP + 0.0076935 dCTP + 0.0076935 dGTP + DNA replication + 0.019186 dTTP + 0.0079397 Flavin adenine dinucleotide oxidized + 0.0079397 Fe2+ + 0.0079397 Fe3+ + 0.26101 L-glutamine + 0.26101 L-glutamate + 0.40933 Glycine + 0.0018061 glycerol teichoic acid (n=45), linked, unsubstituted + 0.0018061 glycerol teichoic acid (n=45), linked, D-ala substituted + 0.0018061 glycerol teichoic acid (n=45), linked, glucose substituted + 0.0079397 Reduced glutathione + 0.042403 GTP + 41.257 proton + 0.081948 L-histidine + 0.0018061 Isoheptadecanoyllipoteichoic acid (n=24), linked, unsubstituted + 0.0018061 Isoheptadecanoyllipoteichoic acid (n=24), linked, N-acetyl-D-glucosamine + 0.0018061 Isoheptadecanoyllipoteichoic acid (n=24), linked, D-alanine substituted + 0.0018061 Isoheptadecanoyllipoteichoic acid (n=24), linked, glucose substituted + 0.27043 L-isoleucine + 0.0079397 potassium + 0.34746 L-leucine + 0.3237 L-lysine + 0.1135 L-methionine + 0.0079397 magnesium + 0.0079397 Mn2+ + 0.0079397 Menaquinone 8 + 0.0079397 Nicotinamide adenine dinucleotide + 0.0079397 Nicotinamide adenine dinucleotide phosphate + 0.0085871 phosphatidylethanolamine (dioctadecanoyl, n-C18:0) + 0.0085871 Phosphatidylethanolamine (14-methyl-hexadecanoyl, anteiso-C17) + 0.0085871 Phosphatidylethanolamine (15-methyl-hexadecanoyl, iso-C17) + 0.0085871 Phosphatidylglycerol (dioctadecanoyl, n-C18:0) + 0.0085871 Phosphatidylglycerol (14-methyl-hexadecanoyl, anteiso-C17) + 0.0085871 Phosphatidylglycerol (15-methyl-hexadecanoyl, iso-C17) + 0.17619 L-phenylalanine + 0.0079397 Protoheme + 0.16103 L-proline + Protein biosynthesis + 0.0079397 Putrescine + 0.0079397 Pyridoxal 5-phosphate + 0.0079397 Ubiquinone-8 + 0.0079397 Riboflavin + RNA transcription + 0.21675 L-serine + 0.0079397 Siroheme + 0.0079397 sulfate + 0.0079397 Spermidine + 0.0018061 Stearoyllipoteichoic acid (n=24), linked, unsubstituted + 0.0018061 Stearoyllipoteichoic acid (n=24), linked, N-acetyl-D-glucosamine + 0.0018061 Stearoyllipoteichoic acid (n=24), linked, D-alanine substituted + 0.0018061 Stearoyllipoteichoic acid (n=24), linked, glucose substituted + 0.0018061 minor teichoic acid (acetylgalactosamine glucose phosphate, n=30) + 0.0079397 5,6,7,8-Tetrahydrofolate + 0.0079397 Thiamine diphosphate + 0.18684 L-threonine + 0.054496 L-tryptophan + 0.11104 L-tyrosine + 0.0018061 Undecaprenyl diphosphate + 0.001806 UDP-D-glucuronate + 0.028225 UTP + 0.30772 L-valine + 0.0079397 Zinc → 0.0072242 Peptidoglycan polymer (n-1 subunits) + 41.257 ADP + 0.0079397 apoprotein + Produced biomass + 0.0079397 Cobinamide + 0.0079397 5,6-Dimethylbenzimidazole + 45.354 Water + 41.2491 hydrogenphosphate + 0.1849 Diphosphate  (cytosol)